MapMan bin: RNA biosynthesis > RNA polymerase II-dependent transcription > transcription co-activation > TFIId complex
Species: Zoysia japonica ssp. nagirizaki
Database: MapMan bin assignment (PLAZA 5.0)
Identifier: 15.3.4.2
Parent bin: RNA biosynthesis > RNA polymerase II-dependent transcription > transcription co-activation
Child terms with annotated genes: RNA biosynthesis > RNA polymerase II-dependent transcription > transcription co-activation > TFIId complex > TATA-box-binding component (2); RNA biosynthesis > RNA polymerase II-dependent transcription > transcription co-activation > TFIId complex > component TAF15 (2); RNA biosynthesis > RNA polymerase II-dependent transcription > transcription co-activation > TFIId complex > component HAF/TAF1 (1); RNA biosynthesis > RNA polymerase II-dependent transcription > transcription co-activation > TFIId complex > component TAF2 (1); RNA biosynthesis > RNA polymerase II-dependent transcription > transcription co-activation > TFIId complex > component TAF4 (2); RNA biosynthesis > RNA polymerase II-dependent transcription > transcription co-activation > TFIId complex > component TAF7 (1); RNA biosynthesis > RNA polymerase II-dependent transcription > transcription co-activation > TFIId complex > component TAF8 (4); RNA biosynthesis > RNA polymerase II-dependent transcription > transcription co-activation > TFIId complex > component TAF11 (1); RNA biosynthesis > RNA polymerase II-dependent transcription > transcription co-activation > TFIId complex > component SPT3/TAF13 (2); RNA biosynthesis > RNA polymerase II-dependent transcription > transcription co-activation > TFIId complex > component TAF14 (2)

RNA biosynthesis > RNA polymerase II-dependent transcription > transcription co-activation > TFIId complex > TATA-box-binding component (2):
Zjn_sc00047.1.g03660.1.am.mk Zjn_sc02847.1.g00010.1.sm.mk

RNA biosynthesis > RNA polymerase II-dependent transcription > transcription co-activation > TFIId complex > component TAF15 (2):
- Zjn_sc00050.1.g03110.1.sm.mkhc
- Zjn_sc00107.1.g01230.1.sm.mkhc

RNA biosynthesis > RNA polymerase II-dependent transcription > transcription co-activation > TFIId complex > component HAF/TAF1 (1):
- Zjn_sc00069.1.g00540.1.sm.mkhc

RNA biosynthesis > RNA polymerase II-dependent transcription > transcription co-activation > TFIId complex > component TAF2 (1):
Zjn_sc00018.1.g06920.1.sm.mkhc

RNA biosynthesis > RNA polymerase II-dependent transcription > transcription co-activation > TFIId complex > component TAF4 (2):
- Zjn_sc00038.1.g00170.1.am.mk
- Zjn_sc00055.1.g01430.1.sm.mkhc

RNA biosynthesis > RNA polymerase II-dependent transcription > transcription co-activation > TFIId complex > component TAF7 (1):
- Zjn_sc00029.1.g00340.1.sm.mkhc

RNA biosynthesis > RNA polymerase II-dependent transcription > transcription co-activation > TFIId complex > component TAF8 (4):
Zjn_sc00038.1.g02770.1.sm.mk Zjn_sc00128.1.g01120.1.es.mkhc Zjn_sc00022.1.g04340.1.am.mk Zjn_sc00007.1.g07910.1.am.mk

RNA biosynthesis > RNA polymerase II-dependent transcription > transcription co-activation > TFIId complex > component TAF11 (1):
- Zjn_sc00011.1.g00050.1.sm.mk

RNA biosynthesis > RNA polymerase II-dependent transcription > transcription co-activation > TFIId complex > component SPT3/TAF13 (2):
- Zjn_sc00005.1.g01260.1.sm.mkhc
- Zjn_sc00139.1.g00290.1.am.mkhc

RNA biosynthesis > RNA polymerase II-dependent transcription > transcription co-activation > TFIId complex > component TAF14 (2):
Zjn_sc00067.1.g02560.1.sm.mkhc, Zjn_sc00200.1.g00300.1.sm.mkhc
